Organism: Vanilla planifolia
Source: MapMan bin assignment (PLAZA 5.0)

Genes assigned to this bin (2):
- HPP92_020656
- HPP92_020655

MapMan bin: Polyamine metabolism > putrescine biosynthesis > plastidial/nuclear pathway > arginine decarboxylase
Identifier: 8.1.1.1
Parent bin: Polyamine metabolism > putrescine biosynthesis > plastidial/nuclear pathway
